Galactose metabolism in Lophium mytilinum

Class: Carbohydrate metabolism. Proteins placed by automatic annotation (unreviewed entries).

Member: galactokinase (EC 2.7.1.6). Genes: BU16DRAFT_523472 (A0A6A6R8A0)
  alpha-D-galactose + ATP = alpha-D-galactose 1-phosphate + ADP + H(+) [RHEA:13553]
Member: UDP-glucose--hexose-1-phosphate uridylyltransferase (EC 2.7.7.12). Genes: BU16DRAFT_531725 (A0A6A6QBI9)
  alpha-D-galactose 1-phosphate + UDP-alpha-D-glucose = alpha-D-glucose 1-phosphate + UDP-alpha-D-galactose [RHEA:13989]
Member: UDP-glucose 4-epimerase (EC 5.1.3.2). Genes: BU16DRAFT_574142 (A0A6A6QHW8)
  UDP-alpha-D-glucose = UDP-alpha-D-galactose [RHEA:22168]
